Organism: Brassica oleracea
Source: MapMan bin assignment (PLAZA 5.0)

Genes assigned to this bin (1):
- BolC5t33697H

MapMan bin: Lipid metabolism > lipid degradation > fatty acid degradation > glyoxylate cycle > acetate-malate shunt > peroxisomal acetyl-CoA synthetase (ACN/BZU)
Identifier: 5.7.3.6.6.1
Parent bin: Lipid metabolism > lipid degradation > fatty acid degradation > glyoxylate cycle > acetate-malate shunt
